Organism: Rattus norvegicus (translated from human by orthology)
Evidence: text mining, prediction, high-throughput screens or automatic expansion of pathway diagrams; not curated as such by hand

Text-mined or predicted regulation:
- Tp53 (Cellular tumor antigen p53) induces transcription of [this gene product] [ExTRI, PAZAR, DoRothEA confidence D; PMID 18499678, 21394211]
- Esr1 induces transcription of [this gene product] [ExTRI, PAZAR, DoRothEA confidence D; PMID 17456793]
- Rela induces transcription of [this gene product] [ExTRI; PMID 24140127]
- Transcription factors without a cited paper, each regulates transcription of [this gene product]: A0A8I5ZMQ8, Egr1, Foxa1, Gata3 [PAZAR, DoRothEA confidence D]; Adnp [ReMap, DoRothEA confidence D]; Tfap2c [HOCOMOCO, JASPAR, PAZAR, DoRothEA confidence C]

Target: Padi4
Identifier: O88807
Protein name: Protein-arginine deiminase type-4